Organism: Zea mays
Source: MapMan bin assignment (PLAZA 5.0)

Genes assigned to this bin (1):
- LOC100384825 (Dol-P-Glc:Glc(2)Man(9)GlcNAc(2)-PP-Dol alpha-12-glucosyltransferase)

MapMan bin: Protein modification > glycosylation > N-linked glycosylation > dolichol-phosphate-linked oligosaccharide precursor assembly > alpha-1,2 glucosyltransferase (ALG10)
Identifier: 18.1.1.4.11
Parent bin: Protein modification > glycosylation > N-linked glycosylation > dolichol-phosphate-linked oligosaccharide precursor assembly
